Dimethylallyl diphosphate biosynthesis in Actinokineospora bangkokensis

Class: Isoprenoid biosynthesis. Proteins placed by automatic annotation (unreviewed entries).

Sub-pathway: dimethylallyl diphosphate from (2E)-4-hydroxy-3-methylbutenyl diphosphate
Step 1 of 1: 4-hydroxy-3-methylbut-2-enyl diphosphate reductase (EC 1.17.7.4). Genes: ispH (BJP25_03555, A0A1Q9LDI6)
  dimethylallyl diphosphate + 2 oxidized [2Fe-2S]-[ferredoxin] + H2O = (2E)-4-hydroxy-3-methylbut-2-enyl diphosphate + 2 reduced [2Fe-2S]-[ferredoxin] + 2 H(+) [RHEA:24825]
  isopentenyl diphosphate + 2 oxidized [2Fe-2S]-[ferredoxin] + H2O = (2E)-4-hydroxy-3-methylbut-2-enyl diphosphate + 2 reduced [2Fe-2S]-[ferredoxin] + 2 H(+) [RHEA:24488]

Sub-pathway: dimethylallyl diphosphate from isopentenyl diphosphate
Step 1 of 1: isopentenyl-diphosphate Delta-isomerase (EC 5.3.3.2). Genes: idi (BJP25_04785, A0A1Q9LC98)
  isopentenyl diphosphate = dimethylallyl diphosphate [RHEA:23284]
